# Photosynthesis > photophosphorylation > photosystem I > assembly and maintenance > assembly factor (PSA3)

Organism: Brassica oleracea
Source: MapMan bin assignment (PLAZA 5.0)

Genes assigned to this bin (4):
BolC4t25282H, BolC8t50667H, BolC7t43763H, BolC3t16636H

Identifier: 1.1.4.3.8
Parent bin: Photosynthesis > photophosphorylation > photosystem I > assembly and maintenance
